Organism: Mus musculus (translated from human by orthology)
Evidence: text mining, prediction, high-throughput screens or automatic expansion of pathway diagrams; not curated as such by hand

Text-mined or predicted regulation:
- Transcription factors without a cited paper, each regulates transcription of [this gene product]: Bmal1 [ReMap, DoRothEA confidence D]; Ctcf, E2f1, Esr1, Ets1, Fos, Foxa1, Gata2, Hnf4a, Mitf, Tal1 [PAZAR, DoRothEA confidence D]

Target: Stard3nl
Identifier: Q9DCI3
Protein name: STARD3 N-terminal-like protein